# SERPINB6
Organism: Homo sapiens
Evidence: text mining, prediction, high-throughput screens or automatic expansion of pathway diagrams; not curated as such by hand
Identifier: P35237
Protein name: Serpin B6

Text-mined or predicted regulation:
1. CEBPB (CCAAT/enhancer-binding protein beta) represses transcription of SERPINB6 [GEREDB; PMID 8636096]
2. IRF1 (Interferon regulatory factor 1) induces transcription of SERPINB6 [GEREDB; PMID 10477397]
3. STAT3 (Signal transducer and activator of transcription 3) induces transcription of SERPINB6 [GEREDB; PMID 8636096]
4. STAT5B (Signal transducer and activator of transcription 5B) induces transcription of SERPINB6 [GEREDB; PMID 8636096]
5. Transcription factors without a cited paper, each regulates transcription of SERPINB6: ATF7, ESR2, HMBOX1, KLF6, SOX6, ZEB2, ZHX2 [ReMap, DoRothEA confidence D]; CTCF, E2F4, EGR1, ETS1, FOS, GATA2, HNF4A, RUNX1, SPI1, STAT1, TAL1, TFAP2C, ZNF263 [PAZAR, DoRothEA confidence D]; E2F1 [JASPAR, PAZAR, DoRothEA confidence C]; ESR1 [HOCOMOCO, PAZAR, DoRothEA confidence C]; FOXA1 [HOCOMOCO, JASPAR, PAZAR, DoRothEA confidence C]; NFKB1 [ARACNe-GTEx, ReMap, DoRothEA confidence C]